sucrose degradation II (sucrose synthase)

Organism: Brassica oleracea var. oleracea
Source: Boleracea_oleraceaCyc enzyme list, placed on PMN pathways by enzyme name (computationally predicted pathway/genome database)

Steps:
1. sucrose + UDP + H+ => UDP-α-D-glucose + β-D-fructofuranose (EC 2.4.1.13; SUCROSE-SYNTHASE-RXN)
   enzyme: sucrose synthase, encoded by Bo6g116770, Bo7g092560, Bo3g015360, Bo6g057630, Bo9g005620, Bo6g087800, Bo9g151470
2. UDP-α-D-glucose + diphosphate <=> α-D-glucopyranose 1-phosphate + UTP + H+ (EC 2.7.7.64, 2.7.7.9; GLUC1PURIDYLTRANS-RXN)
   no enzyme is linked to this step in the database
3. α-D-glucopyranose 1-phosphate <=> D-glucopyranose 6-phosphate (EC 5.4.2.2; PHOSPHOGLUCMUT-RXN)
   enzyme: phosphoglucomutase, encoded by Bo6g112420, Bo8g072710, Bo5g126080, Bo2g013780, Bo9g103620, Bo5g039310
4. α-D-glucose 6-phosphate <=> β-D-fructofuranose 6-phosphate (EC 5.3.1.9; PGLUCISOM-RXN)
   enzyme: glucose-6-phosphate isomerase, encoded by Bo9g058480, Bo1g039180, Bo7g109690
5. β-D-fructofuranose + ATP => H+ + β-D-fructofuranose 6-phosphate + ADP (EC 2.7.1.4; FRUCTOKINASE-RXN)
   enzyme: fructokinase, encoded by Bo5g007150, Bo6g108640, Bo6g022240, Bo8g102520, Bo9g027950, Bo4g107710, Bo7g005230, Bo5g062400, Bo8g093290, Bo9g103630, Bo3g153160, Bo00946s040, Bo3g179500, Bo6g076480, Bo4g176420, Bo6g100980, Bo5g079920, Bo3g019200, Bo8g005900, Bo01362s010, Bo6g082170, Bo8g005910, Bo6g103840, Bo3g044600, Bo6g010610, Bo1g003370, Bo8g114820, Bo3g025190
   follows step 1

Genes (44): Bo6g116770, Bo7g092560, Bo3g015360, Bo6g057630, Bo9g005620, Bo6g087800, Bo9g151470, Bo6g112420, Bo8g072710, Bo5g126080, Bo2g013780, Bo9g103620, Bo5g039310, Bo9g058480, Bo1g039180, Bo7g109690, Bo5g007150, Bo6g108640, Bo6g022240, Bo8g102520, Bo9g027950, Bo4g107710, Bo7g005230, Bo5g062400, Bo8g093290, Bo9g103630, Bo3g153160, Bo00946s040, Bo3g179500, Bo6g076480, Bo4g176420, Bo6g100980, Bo5g079920, Bo3g019200, Bo8g005900, Bo01362s010, Bo6g082170, Bo8g005910, Bo6g103840, Bo3g044600, Bo6g010610, Bo1g003370, Bo8g114820, Bo3g025190

Identifier: PWY-3801
Pathway class: Sucrose Degradation
Linked pathways: β-D-fructofuranose 6-phosphate -> glycolysis II (from fructose 6-phosphate)
Expected taxonomic range: Cyanobacteriota; Viridiplantae
Evidence in the reference record: experimental

Summary (from the reference record of this pathway):
Oxygen deprivation is a primary stress in plants subjected to flooding. Under low oxygen tensions, plants modify several aspects of their metabolism, in particular by shifting from respiratory to fermentative energy production. Increased activity of the ethanol fermentation pathway from pyruvate allows reoxidation of NADH produced in glycolysis, thus enabling the plant to generate ATP independent of oxidative phosphorylation [PMID 11787018]. Anaerobic treatment of maize seedling was shown to drastically alter the profile of total protein synthesis. In an anaerobic environment 20 proteins, which account for more than 70% of the total translation, are selectively synthesized [PMID 7418006]. Most of the anaerobic proteins identified were found to be enzymes of glycolysis or sugar-phosphate metabolism: sucrose synthase, aldolase, pyruvate decarboxylase, enolase, glucose-6-phosphate isomerase, glyceraldehyde-3-phosphate dehydrogenase, alcohol dehydrogenase [PMID 12509333]. Under anaerobic conditions, sucrose is mobilized from several other pathways to enter glycolysis via its conversion to glucose and fructose. Whereas in an aerobic environment the end-product of glycolysis: pyruvate, is metabolized into acetyl-CoA and carbon dioxide, under anaerobic conditions, pyruvate is metabolized to form either lactate or ethanol. Evidence suggests that the reduction of pyruvate to lactate by lactate dehydrogenase is a minor pathway. Indeed, the lowering of pH concomitant to lactate accumulation is likely to switch off lactate production whilst activating pyruvate decarboxylase involved in the conversion of pyruvate to acetaldehyde, in turn metabolized to ethanol by alcohol dehydrogenase.
